Organism: Ramlibacter lithotrophicus. Proteins placed by automatic annotation (unreviewed entries).

Member: thymidylate synthase (EC 2.1.1.45). Genes: thyA (RAMLITH_08870, A0A7X6DEY5)
  dUMP + (6R)-5,10-methylene-5,6,7,8-tetrahydrofolate = 7,8-dihydrofolate + dTMP [RHEA:12104]

Pathway: dTTP biosynthesis (pyrimidine metabolism) in Ramlibacter lithotrophicus.
